Organism: Ceratophyllum demersum
Source: MapMan bin assignment (PLAZA 5.0)

Genes assigned to this bin (2):
- CDE09G0527
- CDE11G1025

MapMan bin: Protein translocation > mitochondrion > inner mitochondrion membrane TIM22 insertion system > component Tim13
Identifier: 23.2.4.5
Parent bin: Protein translocation > mitochondrion > inner mitochondrion membrane TIM22 insertion system
